Heparin biosynthesis in Dimorphilus gyrociliatus

Class: Glycan metabolism. Proteins placed by automatic annotation (unreviewed entries).

Member: heparosan-N-sulfate-glucuronate 5-epimerase (EC 5.1.3.17). Genes: DGYR_LOCUS4667 (A0A7I8VJV8)
  [heparosan-N-sulfate](n) = [heparan-N-sulfate](n) [RHEA:20197]
Other members. Genes: DGYR_LOCUS5217 (A0A7I8VLM9)
